LPS lipid A biosynthesis in Geovibrio thiophilus

Class: Bacterial outer membrane biogenesis. Proteins placed by automatic annotation (unreviewed entries).

Member: glucosamine-1-phosphate N-acetyltransferase (EC 2.3.1.157); UDP-N-acetylglucosamine diphosphorylase (EC 2.7.7.23). Genes: glmU (EP073_01235, A0A410JV75)
  alpha-D-glucosamine 1-phosphate + acetyl-CoA = N-acetyl-alpha-D-glucosamine 1-phosphate + CoA + H(+) [RHEA:13725]
  N-acetyl-alpha-D-glucosamine 1-phosphate + UTP + H(+) = UDP-N-acetyl-alpha-D-glucosamine + diphosphate [RHEA:13509]
Member: UDP-3-O-(3-hydroxymyristoyl)glucosamine N-acyltransferase (EC 2.3.1.191). Genes: lpxD (EP073_11655, A0A3R5V090)
  a UDP-3-O-[(3R)-3-hydroxyacyl]-alpha-D-glucosamine + a (3R)-hydroxyacyl-[ACP] = a UDP-2-N,3-O-bis[(3R)-3-hydroxyacyl]-alpha-D-glucosamine + holo-[ACP] + H(+) [RHEA:53836]
